Organism: Latimeria chalumnae. Proteins placed by automatic annotation (unreviewed entries).

Sub-pathway: phosphatidylglycerol from CDP-diacylglycerol
Step 1 of 2: CDP-diacylglycerol--glycerol-3-phosphate 1-phosphatidyltransferase (EC 2.7.8.5). Genes: LOC102346170 (H3BCB1)
  a CDP-1,2-diacyl-sn-glycerol + sn-glycerol 3-phosphate = a 1,2-diacyl-sn-glycero-3-phospho-(1'-sn-glycero-3'-phosphate) + CMP + H(+) [RHEA:12593]

Pathway: phosphatidylglycerol biosynthesis (phospholipid metabolism) in Latimeria chalumnae.
